Pathway: Steroid degradation - Agrilutibacter solisilvae
KEGG pathway lsf00984
Organism: Agrilutibacter solisilvae (Prokaryotes > Bacteria > other Gammaproteobacteria > Agrilutibacter)
Genes are placed on KEGG's reference pathway by orthology. The organism may not use every step.
Only part of this genome's gene assignments is listed here.
Class: Metabolism > Xenobiotics biodegradation and metabolism

## Reactions
* Cholesterol => Cholest-4-en-3-one. Cholesterol + Oxygen <=> Cholest-4-en-3-one + Hydrogen peroxide (R01459, EC 1.1.3.6). Catalysed by cholesterol oxidase: I8J32_012100.
